Chorismate biosynthesis in Synechococcus elongatus PCC 6301

Class: Metabolic intermediate biosynthesis. Proteins placed by automatic annotation (unreviewed entries).

Sub-pathway: chorismate from D-erythrose 4-phosphate and phosphoenolpyruvate
Step 1 of 7: 3-deoxy-7-phosphoheptulonate synthase (EC 2.5.1.54). Genes: aroF (syc1605_c, A0A0H3K412)
  D-erythrose 4-phosphate + phosphoenolpyruvate + H2O = 7-phospho-2-dehydro-3-deoxy-D-arabino-heptonate + phosphate [RHEA:14717]
Step 3 of 7: 3-dehydroquinate dehydratase (EC 4.2.1.10). Genes: aroQ (syc0627_d, A0A0H3K0Q8)
  3-dehydroquinate = 3-dehydroshikimate + H2O [RHEA:21096]
Step 4 of 7: shikimate dehydrogenase (NADP(+)) (EC 1.1.1.25). Genes: aroE (syc1637_d, A0A0H3KAE4)
  shikimate + NADP(+) = 3-dehydroshikimate + NADPH + H(+) [RHEA:17737]
